Fusobacterium periodonticum KCOM 1282

Carbohydrate-active enzymes of this genome, by CAZy family (locus or protein name [GenBank protein]).
Taxonomy ID: 860
Lineage: cellular organisms; Bacteria; Fusobacteriati; Fusobacteriota; Fusobacteriia; Fusobacteriales; Fusobacteriaceae; Fusobacterium
Glycoside Hydrolases (GH) in 4 proteins; GlycosylTransferases (GT) in 26 proteins; Carbohydrate Esterases (CE) in 3 proteins; Carbohydrate-Binding Modules (CBM) in 3 proteins

GH73 (1): CTM86_10235 [ATV67132.1]
GH77 (1): CTM86_05280 (MalQ) [ATV66045.1]
GT1 (1): CTM86_08080 [ATV66553.1]
GT2 (6): CTM86_03165 [ATV65661.1]; CTM86_08070 [ATV67107.1]; CTM86_06135 [ATV66207.1]; CTM86_07535 [ATV66451.1]; CTM86_07510 [ATV66447.1]; CTM86_07560 [ATV66456.1]
GT4 (3): CTM86_07555 [ATV66455.1]; CTM86_02455 [ATV65528.1]; CTM86_02460 [ATV65529.1]
GT4+CE4 (1): CTM86_02420 [ATV65522.1]
GT5 (1): CTM86_05255 [ATV66040.1]
GT9 (4): CTM86_06115 [ATV66203.1]; CTM86_06130 [ATV66206.1]; CTM86_02475 [ATV65532.1]; CTM86_06125 [ATV66205.1]
GT19 (1): CTM86_02215 (LpxB) [ATV65484.1]
GT28 (1): CTM86_08690 (MurG) [ATV66664.1]
GT30 (1): CTM86_09075 [ATV66724.1]
GT35 (1): CTM86_05275 [ATV66044.1]
GT51 (2): CTM86_06300 [ATV66234.1]; CTM86_02275 (PbpC) [ATV67055.1]
GT104 (1): CTM86_05635 [ATV66115.1]
GT119 (2): CTM86_05375 [ATV66064.1]; CTM86_10045 [ATV66880.1]
GT121 (1): CTM86_02450 [ATV65527.1]
CE9 (1): CTM86_04325 (NagA) [ATV65874.1]
CE11 (1): CTM86_02235 (LpxC) [ATV65488.1]
CBM48+GH13 (2): CTM86_05270 [ATV66043.1]; CTM86_07185 [ATV66390.1]
CBM50+CBM50 (1): CTM86_01730 [ATV65396.1]